Organism: Brachionus calyciflorus. Proteins placed by automatic annotation (unreviewed entries).

Member: cholesterol 7-desaturase (EC 1.14.19.21). Genes: OXX778_LOCUS18188 (A0A814JHH6)
  cholesterol + NADPH + O2 + H(+) = 7-dehydrocholesterol + NADP(+) + 2 H2O [RHEA:45024]
  cholesterol + NADH + O2 + H(+) = 7-dehydrocholesterol + NAD(+) + 2 H2O [RHEA:51644]

Pathway: dafachronic acid biosynthesis (steroid hormone biosynthesis) in Brachionus calyciflorus.
